Taurine and hypotaurine metabolism - Equus przewalskii (Przewalski's horse)
KEGG pathway epz00430
Organism: Equus przewalskii (Przewalski's horse) (Eukaryotes > Animals > Mammals > Perissodactyla)
Derived from the reference map by orthology, which does not show that the pathway is active here.
Class: Metabolism > Metabolism of other amino acids

Reactions
* L-Cysteine => 3-Sulfino-L-alanine. L-Cysteine + Oxygen <=> 3-Sulfino-L-alanine (R00893, EC 1.13.11.20). Catalysed by cysteine dioxygenase: CDO1 (103546968).
* L-Cysteate => Taurine. L-Cysteate <=> Taurine + CO2 (R01682, EC 4.1.1.15, 4.1.1.29). Catalysed by glutamate decarboxylase: 103565807, GAD1 (103542696), GAD2 (103556861); sulfinoalanine decarboxylase / aspartate 1-decarboxylase: CSAD (103559408), GADL1 (103540118).
* Taurine => 5-L-Glutamyl-taurine. (5-L-Glutamyl)-peptide + Taurine <=> Peptide + 5-L-Glutamyl-taurine (R01687, EC 2.3.2.2). Catalysed by gamma-glutamyltranspeptidase / glutathione hydrolase: GGT6 (103550473), GGT7 (103553784); gamma-glutamyltranspeptidase / glutathione hydrolase / leukotriene-C4 hydrolase: GGT1 (103561723), GGT5 (103561729).
* Taurine => Taurocholate. Choloyl-CoA + Taurine <=> CoA + Taurocholate (R03720, EC 2.3.1.65). Catalysed by bile acid-CoA:amino acid N-acyltransferase: BAAT (103552469), 103568036.
* 3-Sulfino-L-alanine => Hypotaurine. 3-Sulfino-L-alanine <=> Hypotaurine + CO2 (R02466, EC 4.1.1.15, 4.1.1.29). Catalysed by glutamate decarboxylase: 103565807, GAD1, GAD2; sulfinoalanine decarboxylase / aspartate 1-decarboxylase: CSAD, GADL1.
* Hypotaurine => Taurine. Hypotaurine + NADPH + H+ + Oxygen <=> Taurine + NADP+ + H2O (R12959, EC 1.8.1.-). Catalysed by dimethylaniline monooxygenase (N-oxide forming) / hypotaurine monooxygenase: 103554006, 103550801, FMO5 (103564452), FMO2 (103561256), FMO1 (103561257), FMO4 (103561258).
* Cysteamine => Hypotaurine. Cysteamine + Oxygen <=> Hypotaurine (R02467, EC 1.13.11.19). Catalysed by cysteamine dioxygenase: ADO (103548677).

Compounds on the reference map, across all species
Pyruvate; Acetyl-CoA; L-Glutamate; 2-Oxoglutarate; Acetate; L-Alanine; Acetaldehyde; Sulfite; L-Cysteine; Acetyl phosphate; Taurine; L-Cysteate; Hypotaurine; Sulfoacetaldehyde; 3-Sulfino-L-alanine; Cysteamine; Taurocyamine; N-Phosphotaurocyamine; Taurocholate; 2-Hydroxyethanesulfonate; 5-L-Glutamyl-taurine; Aminoacetaldehyde; Sulfoacetate; Sulfoacetyl-CoA

Related pathways
* Cysteine and methionine metabolism; Glutathione metabolism; Pyruvate metabolism; Sulfur metabolism
